RNA biosynthesis > organelle machinery > RNA polymerase activities > plastid-encoded RNA polymerase (PEP) complex > essential co-factor components
Setaria viridis, MapMan bin assignment (PLAZA 5.0)

Identifier: 15.6.1.2.2
Parent bin: RNA biosynthesis > organelle machinery > RNA polymerase activities > plastid-encoded RNA polymerase (PEP) complex
Child terms with annotated genes: RNA biosynthesis > organelle machinery > RNA polymerase activities > plastid-encoded RNA polymerase (PEP) complex > essential co-factor components > component PAP1/TAC3 (1); RNA biosynthesis > organelle machinery > RNA polymerase activities > plastid-encoded RNA polymerase (PEP) complex > essential co-factor components > component PAP10/TrxZ (1); RNA biosynthesis > organelle machinery > RNA polymerase activities > plastid-encoded RNA polymerase (PEP) complex > essential co-factor components > component PAP11/MURE (1); RNA biosynthesis > organelle machinery > RNA polymerase activities > plastid-encoded RNA polymerase (PEP) complex > essential co-factor components > component FLN2 (1); RNA biosynthesis > organelle machinery > RNA polymerase activities > plastid-encoded RNA polymerase (PEP) complex > essential co-factor components > component PAP2/TAC2 (1); RNA biosynthesis > organelle machinery > RNA polymerase activities > plastid-encoded RNA polymerase (PEP) complex > essential co-factor components > component PAP3/TAC10 (1); RNA biosynthesis > organelle machinery > RNA polymerase activities > plastid-encoded RNA polymerase (PEP) complex > essential co-factor components > component PAP4/FSD3 (1); RNA biosynthesis > organelle machinery > RNA polymerase activities > plastid-encoded RNA polymerase (PEP) complex > essential co-factor components > component PAP5/TAC12 (1); RNA biosynthesis > organelle machinery > RNA polymerase activities > plastid-encoded RNA polymerase (PEP) complex > essential co-factor components > component PAP6/FLN1 (1); RNA biosynthesis > organelle machinery > RNA polymerase activities > plastid-encoded RNA polymerase (PEP) complex > essential co-factor components > component PAP7/TAC14 (1); RNA biosynthesis > organelle machinery > RNA polymerase activities > plastid-encoded RNA polymerase (PEP) complex > essential co-factor components > component PAP8/TAC6 (2)

RNA biosynthesis > organelle machinery > RNA polymerase activities > plastid-encoded RNA polymerase (PEP) complex > essential co-factor components > component PAP1/TAC3 (1):
LOC117838046

RNA biosynthesis > organelle machinery > RNA polymerase activities > plastid-encoded RNA polymerase (PEP) complex > essential co-factor components > component PAP10/TrxZ (1):
LOC117859874

RNA biosynthesis > organelle machinery > RNA polymerase activities > plastid-encoded RNA polymerase (PEP) complex > essential co-factor components > component PAP11/MURE (1):
LOC117837334

RNA biosynthesis > organelle machinery > RNA polymerase activities > plastid-encoded RNA polymerase (PEP) complex > essential co-factor components > component FLN2 (1):
LOC117838233

RNA biosynthesis > organelle machinery > RNA polymerase activities > plastid-encoded RNA polymerase (PEP) complex > essential co-factor components > component PAP2/TAC2 (1):
LOC117840335

RNA biosynthesis > organelle machinery > RNA polymerase activities > plastid-encoded RNA polymerase (PEP) complex > essential co-factor components > component PAP3/TAC10 (1):
- LOC117857332 (protein PLASTID TRANSCRIPTIONALLY ACTIVE 10)

RNA biosynthesis > organelle machinery > RNA polymerase activities > plastid-encoded RNA polymerase (PEP) complex > essential co-factor components > component PAP4/FSD3 (1):
LOC117854168

RNA biosynthesis > organelle machinery > RNA polymerase activities > plastid-encoded RNA polymerase (PEP) complex > essential co-factor components > component PAP5/TAC12 (1):
LOC117858445

RNA biosynthesis > organelle machinery > RNA polymerase activities > plastid-encoded RNA polymerase (PEP) complex > essential co-factor components > component PAP6/FLN1 (1):
- LOC117856234 (fructokinase-like 1, chloroplastic)

RNA biosynthesis > organelle machinery > RNA polymerase activities > plastid-encoded RNA polymerase (PEP) complex > essential co-factor components > component PAP7/TAC14 (1):
LOC117848447

RNA biosynthesis > organelle machinery > RNA polymerase activities > plastid-encoded RNA polymerase (PEP) complex > essential co-factor components > component PAP8/TAC6 (2):
LOC117866336, Sevir.7G337900
